Ethylbenzene degradation - Acidovorax carolinensis NA2
KEGG pathway acid00642
Organism: Acidovorax carolinensis NA2 (Prokaryotes > Bacteria > Betaproteobacteria > Acidovorax)
Genes are placed on KEGG's reference pathway by orthology. The organism may not use every step.
Class: Metabolism > Xenobiotics biodegradation and metabolism

Reactions:
Ethylbenzene => Styrene. Ethylbenzene <=> Styrene + 2 H+ (R05424, EC 1.14.12.12). Catalysed by naphthalene 1,2-dioxygenase subunit alpha: CBP33_05315.
Ethylbenzene => (S)-1-Phenylethanol. Ethylbenzene + Oxygen + NADH + H+ <=> (S)-1-Phenylethanol + NAD+ + H2O (R05425, EC 1.14.12.12). Catalysed by naphthalene 1,2-dioxygenase subunit alpha: CBP33_05315.
Acetophenone => 2-Hydroxyacetophenone. 2 Acetophenone + Oxygen <=> 2 2-Hydroxyacetophenone (R05427, EC 1.14.12.12). Catalysed by naphthalene 1,2-dioxygenase subunit alpha: CBP33_05315.
Benzoylacetyl-CoA => Acetyl-CoA + Benzoyl-CoA. Benzoylacetyl-CoA + CoA <=> Benzoyl-CoA + Acetyl-CoA (R05506, EC 2.3.1.16). Catalysed by acetyl-CoA acyltransferase: CBP33_00680, CBP33_02720, CBP33_08760.
(S)-1-Phenylethanol => Acetophenone. (S)-1-Phenylethanol + Oxygen + NADH + H+ <=> Acetophenone + NAD+ + 2 H2O (R05426, EC 1.14.12.12). Catalysed by naphthalene 1,2-dioxygenase subunit alpha: CBP33_05315.
